L-proline degradation into L-glutamate in Zobellia galactanivorans

Class: Amino-acid degradation. Proteins placed by automatic annotation (unreviewed entries).

Sub-pathway: L-glutamate from L-proline
Step 2 of 2: L-glutamate gamma-semialdehyde dehydrogenase (EC 1.2.1.88). Genes: pruA (zobellia_752, G0L9T7)
  L-glutamate 5-semialdehyde + NAD(+) + H2O = L-glutamate + NADH + 2 H(+) [RHEA:30235]
